Organism: Methylibium petroleiphilum PM1. Proteins placed by automatic annotation (unreviewed entries).

Member: lipid IVA 3-deoxy-D-manno-octulosonic acid transferase (EC 2.4.99.12). Genes: Mpe_A2140 (A2SHQ7)
  lipid IVA (E. coli) + CMP-3-deoxy-beta-D-manno-octulosonate = alpha-Kdo-(2->6)-lipid IVA (E. coli) + CMP + H(+) [RHEA:28066]

Pathway: LPS core biosynthesis (bacterial outer membrane biogenesis) in Methylibium petroleiphilum PM1.
